One subsystem of Path2Models BMID000000142142, a genome-scale metabolic model of Polaribacter sp. MED152: 17 reactions and 16 genes.
The model assigns no subsystems; reactions are grouped by the KEGG pathway of their KEGG reaction, so a group may be only a fragment of its pathway. Arrows are two-way because the pipeline did not curate directions.

1. D-fructose-1,6-bisphosphate D-glyceraldehyde-3-phosphate-lyase (glycerone-phosphate-forming), EC 4.1.2.13
   D-fructofuranose 1,6-bisphosphate(4-) <=> D-glyceraldehyde 3-phosphate + glycerone phosphate  (intracellular)
   Genes: MED152_11119
   KEGG R01068, R01070

2. 2-dehydro-3-deoxy-D-gluconate-6-phosphate D-glyceraldehyde-3-phosphate-lyase, EC 4.1.2.-, 4.1.2.14
   pyruvate + D-glyceraldehyde 3-phosphate <=> 2-dehydro-3-deoxy-6-phosphonato-D-gluconate(3-)  (intracellular)
   Genes: MED152_10140
   KEGG R05605

3. ATP:2-dehydro-3-deoxy-D-gluconate 6-phosphotransferase, EC 2.7.1.45
   H(+) + 2-dehydro-3-deoxy-6-phosphonato-D-gluconate(3-) + ADP <=> ATP + 2-dehydro-3-deoxy-D-gluconate  (intracellular)
   Genes: MED152_08075 or MED152_10135
   KEGG R01541

4. Sedoheptulose-7-phosphate:D-glyceraldehyde-3-phosphate glycolaldehyde transferase, EC 2.2.1.1
   sedoheptulose 7-phosphate(2-) + D-glyceraldehyde 3-phosphate <=> D-xylulose 5-phosphate(2-) + D-ribose 5-phosphate  (intracellular)
   Genes: MED152_01815 or MED152_01995
   KEGG R01641

5. ATP:D-ribose-5-phosphate diphosphotransferase, EC 2.7.6.1
   H(+) + AMP + 5-phosphoribosyl diphosphate <=> ATP + D-ribose 5-phosphate  (intracellular)
   Genes: MED152_09265
   KEGG R01049

6. D-ribose-5-phosphate aldose-ketose-isomerase, EC 5.3.1.20, 5.3.1.6
   D-ribulose 5-phosphate(2-) <=> D-ribose 5-phosphate  (intracellular)
   Genes: MED152_08755
   KEGG R01056

7. D-Ribulose-5-phosphate 3-epimerase, EC 5.1.3.1
   D-xylulose 5-phosphate(2-) <=> D-ribulose 5-phosphate(2-)  (intracellular)
   Genes: MED152_11759
   KEGG R01529

8. 6-phospho-D-gluconate:NADP+ 2-oxidoreductase (decarboxylating), EC 1.1.1.-, 1.1.1.44
   CO(2) + D-ribulose 5-phosphate(2-) + NADPH <=> 6-phosphonatooxy-D-gluconate + NADP(+)  (intracellular)
   Genes: MED152_09795
   KEGG R01528

9. 6-Phospho-D-glucono-1,5-lactone lactonohydrolase, EC 3.1.1.31
   H2O + 6-O-phosphono-D-glucono-1,5-lactone <=> H(+) + 6-phosphonatooxy-D-gluconate  (intracellular)
   Genes: MED152_12904
   KEGG R02035

10. ATP:D-Gluconate 6-phosphotransferase, EC 2.7.1.12
   H(+) + 6-phosphonatooxy-D-gluconate + ADP <=> ATP + D-gluconate  (intracellular)
   Genes: MED152_09790
   KEGG R01737

11. D-Fructose 6-phosphate:D-glyceraldehyde-3-phosphate glycolaldehyde transferase, EC 2.2.1.1
   D-xylulose 5-phosphate(2-) + D-erythrose 4-phosphate(2-) <=> D-glyceraldehyde 3-phosphate + beta-D-fructofuranose 6-phosphate(2-)  (intracellular)
   Genes: MED152_01815 or MED152_01995
   KEGG R01067, R01830

12. sedoheptulose-7-phosphate:D-glyceraldehyde-3-phosphate glyceronetransferase, EC 2.2.1.2
   D-erythrose 4-phosphate(2-) + beta-D-fructofuranose 6-phosphate(2-) <=> sedoheptulose 7-phosphate(2-) + D-glyceraldehyde 3-phosphate  (intracellular)
   Genes: MED152_04025
   KEGG R01827, R08575

13. ATP:D-fructose-6-phosphate 1-phosphotransferase, EC 2.7.1.11
   H(+) + D-fructofuranose 1,6-bisphosphate(4-) + ADP <=> ATP + beta-D-fructofuranose 6-phosphate(2-)  (intracellular)
   Genes: MED152_03300 or MED152_07775
   KEGG R00756, R04779

14. D-Fructose-1,6-bisphosphate 1-phosphohydrolase, EC 3.1.3.11
   H2O + D-fructofuranose 1,6-bisphosphate(4-) <=> beta-D-fructofuranose 6-phosphate(2-) + phosphate  (intracellular)
   Genes: MED152_07775 or MED152_03300
   KEGG R00762, R04780

15. alpha-D-Glucose 6-phosphate ketol-isomerase, EC 5.3.1.9
   beta-D-fructofuranose 6-phosphate(2-) <=> alpha-D-glucose 6-phosphate(2-)  (intracellular)
   Genes: MED152_09385
   KEGG R02740

16. alpha-D-Glucose 6-phosphate ketol-isomerase, EC 5.1.3.15, 5.3.1.9
   alpha-D-glucose 6-phosphate(2-) <=> beta-D-glucose 6-phosphate(2-)  (intracellular)
   Genes: MED152_09385
   KEGG R02739

17. ADP:D-fructose-6-phosphate 1-phosphotransferase, EC 2.7.1.146
   H(+) + AMP + D-fructofuranose 1,6-bisphosphate(4-) <=> ADP + beta-D-fructofuranose 6-phosphate(2-)  (intracellular)
   Genes: MED152_03300 or MED152_07775
   KEGG R05805, R09084

Genes: MED152_11119, MED152_03300, MED152_07775, MED152_09385, MED152_10140, MED152_09265, MED152_01815, MED152_01995, MED152_08755, MED152_11759, MED152_09795, MED152_12904, MED152_08075, MED152_10135, MED152_09790, MED152_04025

Subsystem: Pentose phosphate pathway